CMP-3-deoxy-D-manno-octulosonate biosynthesis in Microbulbifer thermotolerans

Class: Nucleotide-sugar biosynthesis. Proteins placed by automatic annotation (unreviewed entries).

Sub-pathway: CMP-3-deoxy-D-manno-octulosonate from 3-deoxy-D-manno-octulosonate and CTP
Step 1 of 1: 3-deoxy-manno-octulosonate cytidylyltransferase (EC 2.7.7.38). Genes: kdsB (A3224_08460, A0A143HLM2)
  3-deoxy-alpha-D-manno-oct-2-ulosonate + CTP = CMP-3-deoxy-beta-D-manno-octulosonate + diphosphate [RHEA:23448]
